Glycerol degradation via glycerol kinase pathway in Terfezia boudieri ATCC MYA-4762

Class: Polyol metabolism. Proteins placed by automatic annotation (unreviewed entries).

Other members. Genes: L211DRAFT_858314 (A0A3N4LIR1)
